Bacterial cellulose biosynthesis in Zymomonas mobilis subsp. mobilis ATCC 10988

Class: Glycan metabolism. Proteins placed by automatic annotation (unreviewed entries).

Member: cellulose synthase (UDP-forming) (EC 2.4.1.12). Genes: Zmob_0237 (A0A0H3G4Q1)
  [(1->4)-beta-D-glucosyl](n) + UDP-alpha-D-glucose = [(1->4)-beta-D-glucosyl](n+1) + UDP + H(+) [RHEA:19929]
Other members. Genes: Zmob_0236 (A0A0H3FW91), Zmob_0235 (A0A0H3G090)
